ECM proteoglycans

Organism: Caenorhabditis elegans
Source: Reactome R-CEL-3000178; GO: extracellular matrix organization (GO:0030198)

Inferred computationally, by protein orthology, from the curated human pathway; names of forms and residue numbers follow that pathway's proteins.

Parent pathway: Extracellular matrix organization

Evidence (PubMed): 21307119

Steps (the source gives no order):

Step 1. HSPG2 (perlecan) binds alpha-dystroglycan
Inputs: Homologues of HSPG2(22-4391) [extracellular region] + Dystroglycan [plasma membrane]
Outputs: HSPG2:Dystroglycan [plasma membrane]
Where:
  Homologues of HSPG2(22-4391) = any of rig-5, HSPG2(22-4391) (ttn-1), lad-2
  Dystroglycan = complex of dgn-1, dgn-1
  HSPG2:Dystroglycan = complex of Homologues of HSPG2(22-4391), Dystroglycan
Evidence (PubMed): 10022829, 9791728

Step 2. Tenascins C, R, (X, N) bind fibronectin matrix
Inputs: Tenascins C, R, (X, N) + Fibronectin matrix
Outputs: Tenascins C, R, (X, N):Fibronectin matrix
Takes place in: extracellular region
Where:
  Tenascins C, R, (X, N) = any of Tenascin-C hexamer, Tenascin-X trimer
  Tenascin-C hexamer = complex of 6 TNC (C18E9.7)
  Tenascin-X trimer = complex of 3 TNXB (C18E9.7)
  Tenascins C, R, (X, N):Fibronectin matrix = complex of Tenascins C, R, (X, N), Fibronectin matrix
Evidence (PubMed): 12882316, 1383239, 6482952, 15932878, 10359097, 15123658, 17909022, 21324901, 20708078, 11925569, 9224768, 9552162, 19838819, 1695220, 10547346, 7527058, 1725601, 10842355, 10358070, 9217327, 1375037, 7499434, 9288108, 9553121, 15094113

Step 3. TNC binds Integrin alphaVbeta3, alphaVbeta6, alpha2beta1, alpha7beta1, alpha8beta1, alpha9beta1, alphaXbeta1
Inputs: Tenascin-C hexamer [extracellular region] + Integrin alphaVbeta3, alphaVbeta6, alpha2beta1, alpha7beta1, alpha8beta1, alpha9beta1, alphaXbeta1 [plasma membrane]
Outputs: TNC:Integrin alphaVbeta3, alphaVbeta6, alpha2beta1, alpha7beta1, alpha8beta1, alpha9beta1, alphaXbeta1 [plasma membrane]
Where:
  Integrin alphaVbeta3, alphaVbeta6, alpha2beta1, alpha7beta1, alpha8beta1, alpha9beta1, alphaXbeta1 = any of Integrin alphaVbeta3, Integrin alphaVbeta6, ITGA2:ITGB1, Integrin alpha7beta1, Integrin alpha8beta1, Integrin alpha9beta1, Integrin alphaXbeta1
  Integrin alphaVbeta3 = complex of pat-3, pat-2
  Integrin alphaVbeta6 = complex of pat-2, pat-3
  ITGA2:ITGB1 = complex of ina-1, pat-3
  Integrin alpha7beta1 = complex of pat-3, ina-1
  Integrin alpha8beta1 = complex of pat-2, pat-3
  Integrin alpha9beta1 = complex of ina-1, pat-3
  Integrin alphaXbeta1 = complex of ina-1, pat-3
  TNC:Integrin alphaVbeta3, alphaVbeta6, alpha2beta1, alpha7beta1, alpha8beta1, alpha9beta1, alphaXbeta1 = complex of Tenascin-C hexamer, Integrin alphaVbeta3, alphaVbeta6, alpha2beta1, alpha7beta1, alpha8beta1, alpha9beta1, alphaXbeta1
Evidence (PubMed): 19838819, 9949188, 8798654, 7559467, 6482952, 15932878, 14715956, 21818551, 10358070, 7693733, 9553121

Step 4. AGRN binds Beta amyloid fibril via GAG chains
Inputs: Homologues of AGRN(30-2068) + Beta amyloid fibril
Outputs: AGRN:Beta amyloid fibril
Takes place in: extracellular region
Where:
  Homologues of AGRN(30-2068) = any of itx-1, AGRN(30-2068) (T19D12.6)
  AGRN:Beta amyloid fibril = complex of Homologues of AGRN(30-2068), Beta amyloid fibril
Evidence (PubMed): 10673326, 9026315, 10339611, 10328953, 16037493

Participating genes (10): C18E9.7, T19D12.6, dgn-1, ina-1, itx-1, lad-2, pat-2, pat-3, rig-5, ttn-1